Biotin metabolism - Oculina patagonica
KEGG pathway opg00780
Organism: Oculina patagonica
Genes are placed on KEGG's reference pathway by orthology. The organism may not use every step.
Only part of this genome's gene assignments is listed here.
Class: Metabolism > Metabolism of cofactors and vitamins

## Reactions
* Malonyl-[acp] methyl ester => 3-Ketoglutaryl-[acp] methyl ester. Malonyl-[acp] methyl ester + Malonyl-[acyl-carrier protein] <=> 3-Ketoglutaryl-[acp] methyl ester + CO2 + Acyl-carrier protein (R10115, EC 2.3.1.179). Catalysed by 3-oxoacyl-[acyl-carrier-protein] synthase II: LOC144659692 (144659692).
* Glutaryl-[acp] methyl ester => 3-Ketopimeloyl-[acp] methyl ester. Glutaryl-[acp] methyl ester + Malonyl-[acyl-carrier protein] <=> 3-Ketopimeloyl-[acp] methyl ester + CO2 + Acyl-carrier protein (R10119, EC 2.3.1.179). Catalysed by 3-oxoacyl-[acyl-carrier-protein] synthase II: LOC144659692.
